One subsystem of 1987584.7 (emmamglass/ProbioticsAndWomensHealth), a genome-scale metabolic model of Shewanella carassii: 15 reactions and 20 genes.
The model file names no subsystems; reactions are grouped by the subsystem or pathway that their identifiers have in BiGG, VMH, KEGG or MetaCyc, so a group may be only a fragment of its pathway.
Identifiers like rub:GBA63_11955 are KEGG genes, often of other species, which seem to stand in for this genome's matching genes.

- 2 Pyruvate + H+ -> ALCTT + CO2 in the cytosol. Acetolactate Synthase (EC 2.2.1.6), encoded by rub:GBA63_11955 or salg:BS332_05250 or salg:BS332_05245 or salg:BS332_16635 or salg:BS332_16640.
- NADPH + H+ + ALCTT <-> NADP + 2,3-Dihydroxy-isovalerate in the cytosol. 2,3-Dihydroxy-3-Methylbutanoate:Nadp+ Oxidoreductase (Isomerizing) (EC 1.1.1.86), encoded by shn:Shewana3_0355.
- 2,3-Dihydroxy-isovalerate -> H2O + 3-Methyl-2-oxobutanoate in the cytosol. 2,3-Dihydroxy-3-methylbutanoate hydro-lyase (EC 4.2.1.9), encoded by salg:BS332_05240.
- H2O + 3-Methyl-2-oxobutanoate + 5-10-Methylenetetrahydrofolate <-> Tetrahydrofolate + 2-Dehydropantoate in the cytosol. 3-CH3-2-OXOBUTANOATE-OH-CH3-XFER-RXN (EC 2.1.2.11), encoded by salg:BS332_12150.
- Pantoate + NADP <-> 2-Dehydropantoate + NADPH + H+ in the cytosol. (R)-Pantoate:NADP+ 2-oxidoreductase (EC 1.1.1.169), encoded by salg:BS332_01700.
- Pantetheine + ATP <-> Phosphopantetheine + ADP + H+ in the cytosol. ATP:pantothenate 4'-phosphotransferase (EC 2.7.1.33, 2.7.1.34), encoded by salg:BS332_06115.
- Dephospho-CoA + H2O <-> AMP + Phosphopantetheine + 2 H+ in the cytosol. Dephospho-CoA nucleotidohydrolase (EC 3.6.1.9), encoded by salg:BS332_00210.
- H2O + ACP <-> apo-ACP + 2 H+ + Phosphopantetheine in the cytosol. [Acyl-carrier-protein] 4'-pantetheine-phosphohydrolase (EC 3.1.4.14), encoded by salg:BS332_21335.
- ATP + Phosphopantetheine -> PPi + Dephospho-CoA in the cytosol. Pantetheine-Phosphate Adenylyltransferase (EC 2.7.7.3), encoded by salg:BS332_07620.
- ATP + Dephospho-CoA -> ADP + CoA + H+ in the cytosol. Dephospho-Coa Kinase (EC 2.7.1.24), encoded by asu:Asuc_0609 or salg:BS332_09605.
- CoA + apo-ACP <-> Adenosine 3-5-bisphosphate + ACP in the cytosol. CoA:apo-[acyl-carrier-protein] pantetheinephosphotransferase (EC 2.7.8.-, 2.7.8.7), encoded by salg:BS332_00725 or acad:UA74_21000 or nci:NCTC10296_00707 or salg:BS332_01115.
- PAN + ATP <-> ADP + H+ + 4-phosphopantothenate in the cytosol. ATP:pantothenate 4'-phosphotransferase (EC 2.7.1.33), encoded by salg:BS332_06115.
- 4-phosphopantothenate + CTP + L-Cysteine -> PPi + CMP + 2 H+ + (R)-4'-Phosphopantothenoyl-L-cysteine in the cytosol. (R)-4'-Phosphopantothenate:L-Cysteine Ligase (EC 6.3.2.5), encoded by salg:BS332_09320.
- (R)-4'-Phosphopantothenoyl-L-cysteine + H+ -> CO2 + Phosphopantetheine in the cytosol. N-[(R)-4'-Phosphopantothenoyl]-L-cysteine carboxy-lyase (EC 4.1.1.36), encoded by salg:BS332_09320.
- N-Pantothenoylcysteine + ATP <-> ADP + H+ + (R)-4'-Phosphopantothenoyl-L-cysteine in the cytosol. ATP:pantothenate 4'-phosphotransferase (EC 2.7.1.33), encoded by salg:BS332_06115.

Genes: salg:BS332_00210, salg:BS332_21335, salg:BS332_05240, salg:BS332_09320, rub:GBA63_11955, salg:BS332_05250, salg:BS332_05245, salg:BS332_16635, salg:BS332_16640, salg:BS332_00725, acad:UA74_21000, nci:NCTC10296_00707, salg:BS332_01115, salg:BS332_01700, shn:Shewana3_0355, salg:BS332_07620, salg:BS332_06115, asu:Asuc_0609, salg:BS332_09605, salg:BS332_12150

Subsystem: Pantothenate and CoA biosynthesis